MapMan bin: Protein biosynthesis > ribosome biogenesis > small ribosomal subunit (SSU) > SSU processome > pre-40S ribosomal subunit nuclear assembly > assembly factor (UTP7)
Species: Marchantia polymorpha
Database: MapMan bin assignment (PLAZA 5.0)
Identifier: 17.1.3.2.1.10
Parent bin: Protein biosynthesis > ribosome biogenesis > small ribosomal subunit (SSU) > SSU processome > pre-40S ribosomal subunit nuclear assembly

Genes assigned to this bin (1):
- Mapoly0082s0024
